AMP biosynthesis via salvage pathway in Paenacidovorax caeni

Class: Purine metabolism. Proteins placed by automatic annotation (unreviewed entries).

Sub-pathway: AMP from ADP
Step 1 of 1: adenylate kinase (EC 2.7.4.3). Genes: adk (SAMN04489707_1008100, A0A1I7H573)
  AMP + ATP = 2 ADP [RHEA:12973]

Sub-pathway: AMP from adenine
Step 1 of 1: adenine phosphoribosyltransferase (EC 2.4.2.7). Genes: apt (SAMN04489707_102624, A0A1I7JGW6)
  AMP + diphosphate = 5-phospho-alpha-D-ribose 1-diphosphate + adenine [RHEA:16609]
